Glycogen biosynthesis in Sulfurisoma sediminicola

Class: Glycan biosynthesis. Proteins placed by automatic annotation (unreviewed entries).

Member: glucose-1-phosphate adenylyltransferase (EC 2.7.7.27). Genes: glgC (DFR35_0380, A0A497XKD1)
  alpha-D-glucose 1-phosphate + ATP + H(+) = ADP-alpha-D-glucose + diphosphate [RHEA:12120]
Member: starch synthase (EC 2.4.1.21). Genes: glgA (DFR35_0385, A0A497XKC7)
  [(1->4)-alpha-D-glucosyl](n) + ADP-alpha-D-glucose = [(1->4)-alpha-D-glucosyl](n+1) + ADP + H(+) [RHEA:18189]
Other members. Genes: glgB (DFR35_0379, A0A497XNP2)
